Polypeptide chain elongation in Nitrincola lacisaponensis

Class: Protein biosynthesis. Proteins placed by automatic annotation (unreviewed entries).

Other members. Genes: efp (ADINL_1051, A0A063Y487)
